Photosynthesis > CAM/C4 photosynthesis > phosphoenolpyruvate (PEP) carboxylase activity
Sorghum bicolor, MapMan bin assignment (PLAZA 5.0)

Identifier: 1.4.1
Parent bin: Photosynthesis > CAM/C4 photosynthesis
Child terms with annotated genes: Photosynthesis > CAM/C4 photosynthesis > phosphoenolpyruvate (PEP) carboxylase activity > PEP carboxylase (6); Photosynthesis > CAM/C4 photosynthesis > phosphoenolpyruvate (PEP) carboxylase activity > PEP carboxylase regulatory kinase (PPCK) (2)

Photosynthesis > CAM/C4 photosynthesis > phosphoenolpyruvate (PEP) carboxylase activity > PEP carboxylase (6):
- LOC8058886 (phosphoenolpyruvate carboxylase 3)
- LOC8065472 (phosphoenolpyruvate carboxylase 2)
- LOC8069872 (phosphoenolpyruvate carboxylase 2-like)
- LOC8078313 (phosphoenolpyruvate carboxylase 1)
- LOC8079083 (phosphoenolpyruvate carboxylase 4)
- LOC8079221 (phosphoenolpyruvate carboxylase, housekeeping isozyme)

Photosynthesis > CAM/C4 photosynthesis > phosphoenolpyruvate (PEP) carboxylase activity > PEP carboxylase regulatory kinase (PPCK) (2):
- LOC8075934 (phosphoenolpyruvate carboxylase kinase 2)
- LOC8084678 (phosphoenolpyruvate carboxylase kinase 2)
